Pathway: Valine, leucine and isoleucine degradation - Methylocella silvestris
KEGG pathway msl00280
Organism: Methylocella silvestris (Prokaryotes > Bacteria > Alphaproteobacteria > Methylocella)
Genes are placed on KEGG's reference pathway by orthology. The organism may not use every step.
Class: Metabolism > Amino acid metabolism

Propanoyl-CoA metabolism, propanoyl-CoA => succinyl-CoA (module M00741, complete in this genome):
Step 1: Propanoyl-CoA => (S)-Methylmalonyl-CoA. ATP + Propanoyl-CoA + HCO3- <=> ADP + Orthophosphate + (S)-Methylmalonyl-CoA (R01859, EC 6.4.1.3). Catalysed by propionyl-CoA carboxylase alpha subunit: Msil_3786; propionyl-CoA carboxylase beta subunit: Msil_3787.
Step 2: (S)-Methylmalonyl-CoA <=> (R)-Methylmalonyl-CoA. (R)-Methylmalonyl-CoA <=> (S)-Methylmalonyl-CoA (R02765, EC 5.1.99.1). Catalysed by methylmalonyl-CoA/ethylmalonyl-CoA epimerase: Msil_2934.
Step 3: (R)-Methylmalonyl-CoA <=> Succinyl-CoA (R00833, EC 5.4.99.2). Catalysed by methylmalonyl-CoA mutase: Msil_3784, Msil_3785.

Further reactions:
L-Leucine <=> 4-Methyl-2-oxopentanoate. L-Leucine + 2-Oxoglutarate <=> 4-Methyl-2-oxopentanoate + L-Glutamate (R01090, EC 2.6.1.42). Catalysed by branched-chain amino acid aminotransferase: Msil_2509, Msil_2972.
Enzyme N6-(dihydrolipoyl)lysine => Enzyme N6-(lipoyl)lysine. Enzyme N6-(dihydrolipoyl)lysine + NAD+ <=> Enzyme N6-(lipoyl)lysine + NADH + H+ (R07618, EC 1.8.1.4). Catalysed by dihydrolipoyl dehydrogenase: Msil_0522, Msil_2506.
3-Methylcrotonyl-CoA => 3-Methylglutaconyl-CoA. ATP + 3-Methylcrotonyl-CoA + HCO3- <=> ADP + Orthophosphate + 3-Methylglutaconyl-CoA (R04138, EC 6.4.1.4). Catalysed by 3-methylcrotonyl-CoA carboxylase alpha subunit: Msil_3434; 3-methylcrotonyl-CoA carboxylase beta subunit: Msil_3433.
2-Methylbut-2-enoyl-CoA => (2S,3S)-3-Hydroxy-2-methylbutanoyl-CoA. (2S,3S)-3-Hydroxy-2-methylbutanoyl-CoA <=> 2-Methylbut-2-enoyl-CoA + H2O (R04204, EC 4.2.1.17). Catalysed by 3-hydroxyacyl-CoA dehydrogenase / enoyl-CoA hydratase / 3-hydroxybutyryl-CoA epimerase / enoyl-CoA isomerase: Msil_1395.
(2S,3S)-3-Hydroxy-2-methylbutanoyl-CoA <=> 2-Methylacetoacetyl-CoA. (2S,3S)-3-Hydroxy-2-methylbutanoyl-CoA + NAD+ <=> 2-Methylacetoacetyl-CoA + NADH + H+ (R04203, EC 1.1.1.35). Catalysed by 3-hydroxyacyl-CoA dehydrogenase / enoyl-CoA hydratase / 3-hydroxybutyryl-CoA epimerase / enoyl-CoA isomerase: Msil_1395.
2-Methylacetoacetyl-CoA => Propanoyl-CoA + Acetyl-CoA. Propanoyl-CoA + Acetyl-CoA <=> CoA + 2-Methylacetoacetyl-CoA (R00927, EC 2.3.1.16). Catalysed by acetyl-CoA acyltransferase: Msil_1743.
Acetyl-CoA <=> Acetoacetyl-CoA. 2 Acetyl-CoA <=> CoA + Acetoacetyl-CoA (R00238, EC 2.3.1.16, 2.3.1.9). Catalysed by acetyl-CoA C-acetyltransferase: Msil_2996; acetyl-CoA acyltransferase: Msil_1743.
2-Methylprop-2-enoyl-CoA => (S)-3-Hydroxyisobutyryl-CoA. 2-Methylprop-2-enoyl-CoA + H2O <=> (S)-3-Hydroxyisobutyryl-CoA (R04224, EC 4.2.1.17). Catalysed by 3-hydroxyacyl-CoA dehydrogenase / enoyl-CoA hydratase / 3-hydroxybutyryl-CoA epimerase / enoyl-CoA isomerase: Msil_1395.
(S)-3-Hydroxyisobutyrate <=> (S)-Methylmalonate semialdehyde. (S)-3-Hydroxyisobutyrate + NAD+ <=> (S)-Methylmalonate semialdehyde + NADH + H+ (R05066, EC 1.1.1.31). Catalysed by 3-hydroxyisobutyrate dehydrogenase: Msil_1068.
3-Methylcrotonyl-CoA <=> 3-Hydroxyisovaleryl-CoA. 3-Hydroxyisovaleryl-CoA <=> 3-Methylcrotonyl-CoA + H2O (R04137, EC 4.2.1.17). Catalysed by 3-hydroxyacyl-CoA dehydrogenase / enoyl-CoA hydratase / 3-hydroxybutyryl-CoA epimerase / enoyl-CoA isomerase: Msil_1395.
Acetoacetate <=> Acetoacetyl-CoA. Succinyl-CoA + Acetoacetate <=> Succinate + Acetoacetyl-CoA (R00410, EC 2.8.3.5). Catalysed by 3-oxoacid CoA-transferase subunit A: Msil_2969; 3-oxoacid CoA-transferase subunit B: Msil_2970.
L-Valine <=> 3-Methyl-2-oxobutanoic acid. L-Valine + 2-Oxoglutarate <=> 3-Methyl-2-oxobutanoic acid + L-Glutamate (R01214, EC 2.6.1.42). Catalysed by branched-chain amino acid aminotransferase: Msil_2509, Msil_2972.
L-Isoleucine <=> (S)-3-Methyl-2-oxopentanoic acid. L-Isoleucine + 2-Oxoglutarate <=> (S)-3-Methyl-2-oxopentanoic acid + L-Glutamate (R02199, EC 2.6.1.42). Catalysed by branched-chain amino acid aminotransferase: Msil_2509, Msil_2972.

Modules complete in this genome:
Propanoyl-CoA metabolism, propanoyl-CoA => succinyl-CoA (M00741)
